Other types of O-glycan biosynthesis - Macaca mulatta (rhesus monkey)
KEGG pathway mcc00514
Organism: Macaca mulatta (rhesus monkey) (Eukaryotes > Animals > Mammals > Primates)
The steps and any description are KEGG's general ones. This genome's genes are matched to them by orthology.
Class: Metabolism > Glycan biosynthesis and metabolism

O-linked glycosylation is the attachment of monosaccharides to the hydroxyl groups of amino acids, mostly serine and threonine, and is found in eukaryotes, archaea and bacteria. O-glycans exhibit diverse types of modifications where the innermost monosaccharide is N-acetylgalactosamine (map00512), mannose in mammals (map00515), and others (this map) including N-acetylglucosamine, fucose, glucose, galactose, mannose in yeast and arabinose in plants.

Reactions
UDP-alpha-D-galactose + Procollagen 5-hydroxy-L-lysine <=> UDP + 5-(D-Galactosyloxy)-L-lysine-procollagen (R03380, EC 2.4.1.50). Catalysed by collagen beta-1,O-galactosyltransferase: COLGALT2 (717508), COLGALT1 (719980); lysyl hydroxylase/galactosyltransferase/glucosyltransferase: PLOD3 (714283).
UDP-glucose + 5-(D-Galactosyloxy)-L-lysine-procollagen <=> UDP + 1,2-D-Glucosyl-5-D-(galactosyloxy)-L-lysine-procollagen (R04491, EC 2.4.1.66). Catalysed by lysyl hydroxylase/galactosyltransferase/glucosyltransferase: PLOD3.
UDP-N-acetyl-D-galactosamine + [Protein]-L-serine <=> UDP + Tn antigen (R05907, EC 2.4.1.41). Catalysed by polypeptide N-acetylgalactosaminyltransferase: GALNT4 (100430612), GALNT15 (694784), GALNT6 (695019), GALNT17 (695207), GALNTL6 (695898), GALNT13 (696337), GALNT7 (696924), GALNT5 (697430), GALNT18 (701790), GALNT14 (705068), GALNT3 (707605), GALNT1 (708930), GALNT9 (710382), GALNT10 (714287), GALNT2 (714371), GALNT16 (714574), GALNT12 (715128), GALNT11 (715572), GALNTL5 (716567), GALNT8 (721912).
UDP-D-galactose + Tn antigen <=> UDP + Thomsen-Friedenreich antigen (R05908, EC 2.4.1.122). Catalysed by glycoprotein-N-acetylgalactosamine 3-beta-galactosyltransferase: C1GALT1 (696870); C1GALT1-specific chaperone 1: C1GALT1C1 (696662), C1GALT1C1L (704348).
Dolichyl phosphate D-mannose + [Protein]-L-serine <=> Dolichyl phosphate + G13027 (R07620, EC 2.4.1.109). Catalysed by dolichyl-phosphate-mannose-protein mannosyltransferase: POMT2 (705604), POMT1 (722387).
UDP-D-xylose + G13051 <=> UDP + G03532 (R09290, EC 2.4.2.42). Catalysed by UDP-D-xylose:beta-D-glucoside alpha-1,3-D-xylosyltransferase: GXYLT2 (693538), GXYLT1 (698940).
GDP-L-fucose + [Protein]-L-serine <=> GDP + G13052 (R09295, EC 2.4.1.221). Catalysed by peptide-O-fucosyltransferase: POFUT1 (711966), POFUT2 (721991).
UDP-N-acetyl-D-glucosamine + G13052 <=> UDP + G13053 (R09296, EC 2.4.1.222). Catalysed by fringe: LFNG (100428736), MFNG (699530), RFNG (719330).
CMP-N-acetylneuraminate + G13054 <=> CMP + G05914 (R09297, EC 2.4.3.6). Catalysed by N-acetyllactosaminide alpha-2,3-sialyltransferase (sialyltransferase 6): ST3GAL3 (703599).
CMP-N-acetylneuraminate + G13054 <=> CMP + G10982 (R09298, EC 2.4.3.1). Catalysed by beta-galactoside alpha-2,6-sialyltransferase (sialyltransferase 1): ST6GAL1 (708113); beta-galactoside alpha-2,6-sialyltransferase (sialyltransferase 2): ST6GAL2 (713552).
UDP-D-galactose + G13053 <=> UDP + G13054 (R09299, EC 2.4.1.-). Catalysed by beta-1,4-galactosyltransferase 1: B4GALT1 (703541); beta-1,4-galactosyltransferase 2: B4GALT2 (704038); beta-1,4-galactosyltransferase 3: B4GALT3 (719920).
UDP-N-acetyl-D-glucosamine + [Protein]-L-serine <=> UDP + G12573 (R09304, EC 2.4.1.255). Catalysed by protein O-GlcNAc transferase: OGT (698268); EGF domain-specific O-GlcNAc transferase: EOGT (696742).
UDP-D-glucose + [Protein]-L-serine <=> UDP + G13051 (R09315, EC 2.4.1.376). Catalysed by EGF-domain serine glucosyl/xylosyltransferase: POGLUT1 (712357).
UDP-D-glucose + G13052 <=> UDP + G10981 (R09316, EC 2.4.1.-). Catalysed by UDP-glucose:O-linked fucose beta-1,3-glucosyltransferase: B3GLCT (713498).
UDP-D-xylose + G03532 <=> UDP + G10913 (R12637, EC 2.4.2.62). Catalysed by xylosyl alpha-1,3-xylosyltransferase: XXYLT1 (708627).

Other genes on the map
POFUT3 (697659): alpha-(1,3)-fucosyltransferase 10 isoform X1 [K09669; EC 2.4.1.221]
POFUT4 (706552): alpha-(1,3)-fucosyltransferase 11 isoform X1 [K11257; EC 2.4.1.221]

References
Kizuka Y and Oka S. Regulated expression and neural functions of human natural killer-1 (HNK-1) carbohydrate. Cell Mol Life Sci 69:4135-47 (2012) doi:10.1007/s00018-012-1036-z
Lommel M and Strahl S. Protein O-mannosylation: conserved from bacteria to humans. Glycobiology 19:816-28 (2009) doi:10.1093/glycob/cwp066
